# Amino acid metabolism > biosynthesis > glutamate family > histidine > bifunctional phosphoribosyl-ATP diphosphatase and phosphoribosyl-AMP cyclohydrolase

Organism: Lonicera japonica
Source: MapMan bin assignment (PLAZA 5.0)

Genes assigned to this bin (1):
- Lj1A1083G27

Identifier: 4.1.1.2.3
Parent bin: Amino acid metabolism > biosynthesis > glutamate family > histidine
